L-histidine degradation into L-glutamate in Psychrobacillus vulpis

Class: Amino-acid degradation. Proteins placed by automatic annotation (unreviewed entries).

Sub-pathway: N-formimidoyl-L-glutamate from L-histidine
Step 1 of 3: histidine ammonia-lyase (EC 4.3.1.3). Genes: hutH (FG384_10445, A0A544TR51), hutH (FG384_07665, A0A544TS86)
  L-histidine = trans-urocanate + NH4(+) [RHEA:21232]
Step 2 of 3: urocanate hydratase (EC 4.2.1.49). Genes: FG384_10410 (A0A544TQW4), hutU (FG384_07675, A0A544TS85)
  4-imidazolone-5-propanoate = trans-urocanate + H2O [RHEA:13101]
Step 3 of 3: imidazolonepropionase (EC 3.5.2.7). Genes: FG384_10435 (A0A544TQX3), hutI (FG384_07670, A0A544TS88)
  4-imidazolone-5-propanoate + H2O = N-formimidoyl-L-glutamate [RHEA:23660]

Sub-pathway: L-glutamate from N-formimidoyl-L-glutamate (hydrolase route)
Step 1 of 1: formimidoylglutamase (EC 3.5.3.8). Genes: hutG (FG384_18470, A0A544TGP3)
  N-formimidoyl-L-glutamate + H2O = formamide + L-glutamate [RHEA:22492]
